Organism: Cecembia rubra. Proteins placed by automatic annotation (unreviewed entries).

Member: UDP-3-O-(3-hydroxymyristoyl)glucosamine N-acyltransferase (EC 2.3.1.191). Genes: lpxD (CLV48_10244, A0A2P8E9U8)
  a UDP-3-O-[(3R)-3-hydroxyacyl]-alpha-D-glucosamine + a (3R)-hydroxyacyl-[ACP] = a UDP-2-N,3-O-bis[(3R)-3-hydroxyacyl]-alpha-D-glucosamine + holo-[ACP] + H(+) [RHEA:53836]

Pathway: LPS lipid A biosynthesis (bacterial outer membrane biogenesis) in Cecembia rubra.
